Organism: Capsicum annuum
Source: MapMan bin assignment (PLAZA 5.0)

Genes assigned to this bin (4):
CAN.G1006.9, CAN.G401.15, CAN.G1681.18, CAN.G339.40

MapMan bin: Redox homeostasis > glutathione-based redox regulation > glutathione S-transferase activities > class phi glutathione S-transferase
Identifier: 10.3.3.4
Parent bin: Redox homeostasis > glutathione-based redox regulation > glutathione S-transferase activities
